Valine, leucine and isoleucine degradation - Corynebacterium frankenforstense
KEGG pathway cfk00280
Organism: Corynebacterium frankenforstense (Prokaryotes > Bacteria > Actinomycetota > Corynebacterium)
Derived from the reference map by orthology, which does not show that the pathway is active here.
Class: Metabolism > Amino acid metabolism

## Reactions
  L-Leucine <=> 4-Methyl-2-oxopentanoate. L-Leucine + 2-Oxoglutarate <=> 4-Methyl-2-oxopentanoate + L-Glutamate (R01090, EC 2.6.1.42). Catalysed by branched-chain amino acid aminotransferase: CFRA_08270.
  Enzyme N6-(dihydrolipoyl)lysine => Enzyme N6-(lipoyl)lysine. Enzyme N6-(dihydrolipoyl)lysine + NAD+ <=> Enzyme N6-(lipoyl)lysine + NADH + H+ (R07618, EC 1.8.1.4). Catalysed by dihydrolipoyl dehydrogenase: CFRA_01400.
  Propanoyl-CoA => (S)-Methylmalonyl-CoA. ATP + Propanoyl-CoA + HCO3- <=> ADP + Orthophosphate + (S)-Methylmalonyl-CoA (R01859, EC 6.4.1.3). Catalysed by acetyl-CoA/propionyl-CoA/long-chain acyl-CoA carboxylase, biotin carboxylase, biotin carboxyl carrier protein: CFRA_01060, CFRA_02805; propionyl-CoA/long-chain acyl-CoA carboxylase carboxyl transferase subunit: CFRA_02835, CFRA_02845; acyl-CoA carboxylase epsilon subunit: CFRA_02830.
  Acetyl-CoA <=> Acetoacetyl-CoA. 2 Acetyl-CoA <=> CoA + Acetoacetyl-CoA (R00238, EC 2.3.1.9). Catalysed by acetyl-CoA C-acetyltransferase: CFRA_00740, CFRA_09160.
  L-Valine <=> 3-Methyl-2-oxobutanoic acid. L-Valine + 2-Oxoglutarate <=> 3-Methyl-2-oxobutanoic acid + L-Glutamate (R01214, EC 2.6.1.42). Catalysed by branched-chain amino acid aminotransferase: CFRA_08270.
  L-Isoleucine <=> (S)-3-Methyl-2-oxopentanoic acid. L-Isoleucine + 2-Oxoglutarate <=> (S)-3-Methyl-2-oxopentanoic acid + L-Glutamate (R02199, EC 2.6.1.42). Catalysed by branched-chain amino acid aminotransferase: CFRA_08270.
